A KEGG organism pathway
Organism: Paraglaciecola psychrophila (Prokaryotes > Bacteria > other Gammaproteobacteria > Paraglaciecola)
The steps and any description are KEGG's general ones. This genome's genes are matched to them by orthology.

[Reactions]
2-Oxo-2,3-dihydrofuran-5-acetate => 3-Oxoadipate. 2-Oxo-2,3-dihydrofuran-5-acetate + H2O <=> 3-Oxoadipate (R02991, EC 3.1.1.24). Catalysed by 3-oxoadipate enol-lactonase: C427_3556.
Cyclohexane-1-carboxylate => trans-4-Hydroxycyclohexanecarboxylate. Cyclohexane-1-carboxylate + 2 Reduced ferredoxin + Oxygen + 2 H+ <=> trans-4-Hydroxycyclohexanecarboxylate + 2 Oxidized ferredoxin + H2O (R13327, EC 1.14.15.40). Catalysed by 3-phenylpropionate/trans-cinnamate dioxygenase ferredoxin reductase component: C427_3050; ferredoxin, 2Fe-2S: fdx (C427_3048), C427_4111.
2-Maleylacetate => 3-Oxoadipate. 3-Oxoadipate + NAD+ <=> 2-Maleylacetate + NADH + H+ (R02988, EC 1.3.1.32). Catalysed by maleylacetate reductase: C427_5376.
3-Oxoadipyl-CoA => Succinyl-CoA + Acetyl-CoA. Succinyl-CoA + Acetyl-CoA <=> CoA + 3-Oxoadipyl-CoA (R00829, EC 2.3.1.16). Catalysed by acetyl-CoA acyltransferase: C427_1828, fadI (C427_1898), C427_5359.
2-Maleylacetate => 3-Oxoadipate. 3-Oxoadipate + NADP+ <=> 2-Maleylacetate + NADPH + H+ (R02989, EC 1.3.1.32). Catalysed by maleylacetate reductase: C427_5376.
Parapyruvate => Pyruvate. Parapyruvate <=> 2 Pyruvate (R00008, EC 4.1.3.17). Catalysed by 4-hydroxy-4-methyl-2-oxoglutarate aldolase: C427_4869.
Pimeloyl-CoA => 6-Carboxyhex-2-enoyl-CoA. Pimeloyl-CoA + NAD+ <=> 6-Carboxyhex-2-enoyl-CoA + NADH + H+ (R05311, EC 1.3.1.62). Catalysed by pimeloyl-CoA dehydrogenase large subunit: C427_0255; pimeloyl-CoA dehydrogenase small subunit: C427_4652.
3-Hydroxypimeloyl-CoA => 3-Oxopimeloyl-CoA. 3-Hydroxypimeloyl-CoA + NAD+ <=> 3-Oxopimeloyl-CoA + NADH + H+ (R05305, EC 1.1.1.35). Catalysed by 3-hydroxyacyl-CoA dehydrogenase / enoyl-CoA hydratase / 3-hydroxybutyryl-CoA epimerase: fadJ (C427_1899); 3-hydroxyacyl-CoA dehydrogenase / enoyl-CoA hydratase / 3-hydroxybutyryl-CoA epimerase / enoyl-CoA isomerase: fadB (C427_5358); 3-hydroxyacyl-CoA dehydrogenase: fadN (C427_0297), C427_1827.
3-Oxopimeloyl-CoA => Glutaryl-CoA. 3-Oxopimeloyl-CoA + CoA <=> Glutaryl-CoA + Acetyl-CoA (R05586, EC 2.3.1.16). Catalysed by acetyl-CoA acyltransferase: C427_1828, fadI, C427_5359.
Glutaryl-CoA => Crotonoyl-CoA. Glutaryl-CoA + Electron-transferring flavoprotein <=> Crotonoyl-CoA + Reduced electron-transferring flavoprotein + CO2 (R02488, EC 1.3.8.6). Catalysed by glutaryl-CoA dehydrogenase: gcdH (C427_0308).
Crotonoyl-CoA => (S)-3-Hydroxybutanoyl-CoA. (S)-3-Hydroxybutanoyl-CoA <=> Crotonoyl-CoA + H2O (R03026, EC 4.2.1.17). Catalysed by 3-hydroxyacyl-CoA dehydrogenase / enoyl-CoA hydratase / 3-hydroxybutyryl-CoA epimerase: fadJ; 3-hydroxyacyl-CoA dehydrogenase / enoyl-CoA hydratase / 3-hydroxybutyryl-CoA epimerase / enoyl-CoA isomerase: fadB.
(S)-3-Hydroxybutanoyl-CoA => Acetoacetyl-CoA. (S)-3-Hydroxybutanoyl-CoA + NADP+ <=> Acetoacetyl-CoA + NADPH + H+ (R01976, EC 1.1.1.157). Catalysed by 3-hydroxybutyryl-CoA dehydrogenase: C427_3534.
Acetoacetyl-CoA => Acetyl-CoA. 2 Acetyl-CoA <=> CoA + Acetoacetyl-CoA (R00238, EC 2.3.1.16, 2.3.1.9). Catalysed by acetyl-CoA C-acetyltransferase: C427_1828, C427_4025; acetyl-CoA acyltransferase: C427_1828, fadI, C427_5359.
Glutaconyl-1-CoA => Crotonoyl-CoA. Glutaconyl-1-CoA <=> Crotonoyl-CoA + CO2 (R03028, EC 1.3.8.6, 7.2.4.5). Catalysed by carboxybiotin decarboxylase: C427_3629.
4-Carboxy-4-hydroxy-2-oxoadipate <=> Oxaloacetate + Pyruvate (R00350, EC 4.1.3.17). Catalysed by 4-hydroxy-4-methyl-2-oxoglutarate aldolase: C427_4869.

This pathway is Benzoate degradation - Paraglaciecola psychrophila.
KEGG pathway gps00362
Class: Metabolism > Xenobiotics biodegradation and metabolism
